Polypeptide chain elongation in Nicotiana attenuata

Class: Protein biosynthesis. Proteins placed by automatic annotation (unreviewed entries).

Other members. Genes: A4A49_09565 (A0A1J6I662), FUSA2 (A4A49_26760, A0A1J6IWL9), MEFG2 (A4A49_13691, A0A314LEU1)
